Thiamine diphosphate biosynthesis in Micromonospora krabiensis

Class: Cofactor biosynthesis. Proteins placed by automatic annotation (unreviewed entries).

Sub-pathway: 4-amino-2-methyl-5-diphosphomethylpyrimidine from 5-amino-1-(5-phospho-D-ribosyl)imidazole
Step 2 of 3: hydroxymethylpyrimidine kinase (EC 2.7.1.49); phosphooxymethylpyrimidine kinase (EC 2.7.4.7). Genes: GA0070620_5176 (A0A1C3NAJ2)
  4-amino-5-hydroxymethyl-2-methylpyrimidine + ATP = 4-amino-2-methyl-5-(phosphooxymethyl)pyrimidine + ADP + H(+) [RHEA:23096]
  4-amino-2-methyl-5-(phosphooxymethyl)pyrimidine + ATP = 4-amino-2-methyl-5-(diphosphooxymethyl)pyrimidine + ADP [RHEA:19893]

Sub-pathway: thiamine phosphate from 4-amino-2-methyl-5-diphosphomethylpyrimidine and 4-methyl-5-(2-phosphoethyl)-thiazole
Step 1 of 1: thiamine phosphate synthase (EC 2.5.1.3). Genes: thiE (GA0070620_5171, A0A1C3NAJ6)
  2-(2-carboxy-4-methylthiazol-5-yl)ethyl phosphate + 4-amino-2-methyl-5-(diphosphooxymethyl)pyrimidine + 2 H(+) = thiamine phosphate + CO2 + diphosphate [RHEA:47848]
  2-[(2R,5Z)-2-carboxy-4-methylthiazol-5(2H)-ylidene]ethyl phosphate + 4-amino-2-methyl-5-(diphosphooxymethyl)pyrimidine + 2 H(+) = thiamine phosphate + CO2 + diphosphate [RHEA:47844]
  4-methyl-5-(2-phosphooxyethyl)-thiazole + 4-amino-2-methyl-5-(diphosphooxymethyl)pyrimidine + H(+) = thiamine phosphate + diphosphate [RHEA:22328]

Sub-pathway: thiamine diphosphate from thiamine phosphate
Step 1 of 1: thiamine-phosphate kinase (EC 2.7.4.16). Genes: thiL (GA0070620_2913, A0A1C3N484)
  thiamine phosphate + ATP = thiamine diphosphate + ADP [RHEA:15913]

Not placed at a step:
Member: glycine oxidase (EC 1.4.3.19). Genes: GA0070620_5172 (A0A1C3NAI1)
  glycine + O2 + H2O = glyoxylate + H2O2 + NH4(+) [RHEA:11532]
Member: phosphomethylpyrimidine synthase (EC 4.1.99.17). Genes: thiC (GA0070620_5177, A0A1C3NAI3)
  5-amino-1-(5-phospho-beta-D-ribosyl)imidazole + S-adenosyl-L-methionine = 4-amino-2-methyl-5-(phosphooxymethyl)pyrimidine + CO + 5'-deoxyadenosine + formate + L-methionine + 3 H(+) [RHEA:24840]
Member: thiazole synthase (EC 2.8.1.10). Genes: thiG (GA0070620_5174, A0A1C3NAG9)
  [ThiS sulfur-carrier protein]-C-terminal-Gly-aminoethanethioate + 2-iminoacetate + 1-deoxy-D-xylulose 5-phosphate = [ThiS sulfur-carrier protein]-C-terminal Gly-Gly + 2-[(2R,5Z)-2-carboxy-4-methylthiazol-5(2H)-ylidene]ethyl phosphate + 2 H2O + H(+) [RHEA:26297]
